A KEGG organism pathway
Organism: Sphingomonas alpina (Prokaryotes > Bacteria > Alphaproteobacteria > Sphingomonas)
The steps and any description are KEGG's general ones. This genome's genes are matched to them by orthology.

Reaction sequence 1
1. Pimeloyl-[acyl-carrier protein] => 8-Amino-7-oxononanoate. Pimeloyl-[acyl-carrier protein] + L-Alanine <=> 8-Amino-7-oxononanoate + Acyl-carrier protein + CO2 (R10124, EC 2.3.1.47). Catalysed by 8-amino-7-oxononanoate synthase: H3Z74_20825.
2. New starting compound: Pimeloyl-CoA => 8-Amino-7-oxononanoate. Pimeloyl-CoA + L-Alanine <=> 8-Amino-7-oxononanoate + CoA + CO2 (R03210, EC 2.3.1.47). Catalysed by 8-amino-7-oxononanoate synthase: H3Z74_20825.
3. 8-Amino-7-oxononanoate => 7,8-Diaminononanoate. S-Adenosyl-L-methionine + 8-Amino-7-oxononanoate <=> S-Adenosyl-4-methylthio-2-oxobutanoate + 7,8-Diaminononanoate (R03231, EC 2.6.1.62). Catalysed by adenosylmethionine---8-amino-7-oxononanoate aminotransferase: H3Z74_20835.
4. 7,8-Diaminononanoate => Dethiobiotin. ATP + 7,8-Diaminononanoate + CO2 <=> ADP + Orthophosphate + Dethiobiotin (R03182, EC 6.3.3.3). Catalysed by dethiobiotin synthetase: bioD (H3Z74_20830).
5. Dethiobiotin => Biotin. Dethiobiotin + Sulfur donor + 2 S-Adenosyl-L-methionine + 2 e- + 2 H+ <=> Biotin + 2 L-Methionine + 2 5'-Deoxyadenosine (R01078, EC 2.8.1.6). Catalysed by biotin synthase: bioB (H3Z74_14065).

Reaction sequence 2 (genes listed for only part of it)
1. Malonyl-[acyl-carrier protein] => Malonyl-[acp] methyl ester. Reaction R09543. No gene is listed for this step.
2. Malonyl-[acp] methyl ester => 3-Ketoglutaryl-[acp] methyl ester. Malonyl-[acp] methyl ester + Malonyl-[acyl-carrier protein] <=> 3-Ketoglutaryl-[acp] methyl ester + CO2 + Acyl-carrier protein (R10115, EC 2.3.1.179). Catalysed by 3-oxoacyl-[acyl-carrier-protein] synthase II: fabF (H3Z74_08535).
3. 3-Ketoglutaryl-[acp] methyl ester => 3-Hydroxyglutaryl-[acp] methyl ester. 3-Ketoglutaryl-[acp] methyl ester + NADPH + H+ <=> 3-Hydroxyglutaryl-[acp] methyl ester + NADP+ (R10116, EC 1.1.1.100). Catalysed by 3-oxoacyl-[acyl-carrier protein] reductase: H3Z74_01220, H3Z74_04325, H3Z74_06350, H3Z74_07965, fabG (H3Z74_08525), H3Z74_13960, H3Z74_17905, H3Z74_18565, H3Z74_20890, H3Z74_23295.
4. 3-Hydroxyglutaryl-[acp] methyl ester => Enoylglutaryl-[acp] methyl ester. 3-Hydroxyglutaryl-[acp] methyl ester <=> Enoylglutaryl-[acp] methyl ester + H2O (R10117, EC 4.2.1.59). Catalysed by 3-hydroxyacyl-[acyl-carrier-protein] dehydratase: fabZ (H3Z74_09200).
5. Enoylglutaryl-[acp] methyl ester => Glutaryl-[acp] methyl ester. Enoylglutaryl-[acp] methyl ester + NADPH + H+ <=> Glutaryl-[acp] methyl ester + NADP+ (R10118, EC 1.3.1.10). Catalysed by enoyl-[acyl-carrier protein] reductase I: fabI (H3Z74_23105).
6. Glutaryl-[acp] methyl ester => 3-Ketopimeloyl-[acp] methyl ester. Glutaryl-[acp] methyl ester + Malonyl-[acyl-carrier protein] <=> 3-Ketopimeloyl-[acp] methyl ester + CO2 + Acyl-carrier protein (R10119, EC 2.3.1.179). Catalysed by 3-oxoacyl-[acyl-carrier-protein] synthase II: fabF.
7. 3-Ketopimeloyl-[acp] methyl ester => 3-Hydroxypimeloyl-[acp] methyl ester. 3-Ketopimeloyl-[acp] methyl ester + NADPH + H+ <=> 3-Hydroxypimeloyl-[acp] methyl ester + NADP+ (R10120, EC 1.1.1.100). Catalysed by 3-oxoacyl-[acyl-carrier protein] reductase: H3Z74_01220, H3Z74_04325, H3Z74_06350, H3Z74_07965, fabG, H3Z74_13960, H3Z74_17905, H3Z74_18565, H3Z74_20890, H3Z74_23295.
8. 3-Hydroxypimeloyl-[acp] methyl ester => Enoylpimeloyl-[acp] methyl ester. 3-Hydroxypimeloyl-[acp] methyl ester <=> Enoylpimeloyl-[acp] methyl ester + H2O (R10121, EC 4.2.1.59). Catalysed by 3-hydroxyacyl-[acyl-carrier-protein] dehydratase: fabZ.
9. Enoylpimeloyl-[acp] methyl ester => Pimeloyl-[acyl-carrier protein] methyl ester. Enoylpimeloyl-[acp] methyl ester + NADPH + H+ <=> Pimeloyl-[acyl-carrier protein] methyl ester + NADP+ (R10122, EC 1.3.1.10). Catalysed by enoyl-[acyl-carrier protein] reductase I: fabI.
10. Pimeloyl-[acyl-carrier protein] methyl ester => Pimeloyl-[acyl-carrier protein]. Reaction R09725. No gene is listed for this step.

Further reactions
  8-Amino-7-(carboxyamino)nonanoate => Dethiobiotin. 8-Amino-7-(carboxyamino)nonanoate + ATP <=> Dethiobiotin + ADP + Orthophosphate (R12934, EC 6.3.3.3). Catalysed by dethiobiotin synthetase: bioD.
  Biotin => Biotinyl-5'-AMP. ATP + Biotin <=> Diphosphate + Biotinyl-5'-AMP (R01074, EC 6.3.4.15). Catalysed by BirA family transcriptional regulator, biotin operon repressor / biotin---[acetyl-CoA-carboxylase] ligase: H3Z74_10715.
  Biotinyl-5'-AMP => Holo-[carboxylase]. Biotinyl-5'-AMP + Apo-[carboxylase] <=> AMP + Holo-[carboxylase] (R05145, EC 6.3.4.15). Catalysed by BirA family transcriptional regulator, biotin operon repressor / biotin---[acetyl-CoA-carboxylase] ligase: H3Z74_10715.

Other genes on the map
  H3Z74_04920: aminotransferase class I/II-fold pyridoxal phosphate-dependent enzyme [K00654; EC 2.3.1.50]

The pathway described above: Biotin metabolism - Sphingomonas alpina
KEGG pathway spap00780
Class: Metabolism > Metabolism of cofactors and vitamins

Biotin (vitamin H or vitamin B7) is the essential cofactor of biotin-dependent carboxylases, such as pyruvate carboxylase and acetyl-CoA carboxylase. Mammals cannot synthesize biotin, while in bacteria, fungi, and plants it is synthesized from pimelate thioester through different pathways. In E. coli and many organisms, pimelate thioester is derived from malonyl-ACP. The pathway starts with the methylation to malonyl-ACP methyl ester, followed by the fatty acid chain elongation cycle to form pimeloyl-ACP methyl ester, which is then demethylated to form pimeloyl-ACP. Pimeloyl-ACP is converted to biotin through the final four steps in the biotin bicyclic ring assembly, which are conserved among biotin-producing organisms. In B. subtilis, biotin is derived from pimeloyl-ACP formed by oxidative cleavage of long-chain acyl-ACPs. Some bacteria synthesize biotin from pimeloyl-CoA derived from pimelate. Biotin is covalently attached to biotin-dependent carboxylase by biotin protein ligase, also known as holocarboxylase synthase in mammals, to form an active holocarboxylase. After degradation of the biotinylated carboxylase into biocytin, it is further degraded by biotinidase to release free biotin, which is recycled in holocarboxylase synthesis. Biotin is catabolized by beta-oxidation of the valeric acid side chain or oxidation of sulfur in the heterocyclic ring.

Modules complete in this genome
  Biotin biosynthesis, pimeloyl-ACP/CoA => biotin (M00123)
